A KEGG organism pathway
Organism: Mariniplasma anaerobium (Prokaryotes > Bacteria > Mycoplasmatota > Mariniplasma)
Projected from a reference pathway through KEGG orthologs, so not all of it need apply to this organism.

Reactions:
- L-Asparagine => L-Aspartate. L-Asparagine + H2O <=> L-Aspartate + Ammonia (R00485, EC 3.5.1.1). Catalysed by L-asparaginase: ansA (MPAN_009000).
- 3-Cyano-L-alanine => gamma-Glutamyl-beta-cyanoalanine. 3-Cyano-L-alanine + L-Glutamate <=> gamma-Glutamyl-beta-cyanoalanine + H2O (R03970, EC 2.3.2.2). Catalysed by gamma-glutamyltranspeptidase / glutathione hydrolase: ggt (MPAN_012050).
- 3-Aminopropiononitrile => gamma-Glutamyl-beta-aminopropiononitrile. 3-Aminopropiononitrile + L-Glutamate <=> gamma-Glutamyl-beta-aminopropiononitrile + H2O (R03971, EC 2.3.2.2). Catalysed by gamma-glutamyltranspeptidase / glutathione hydrolase: ggt.
- Dhurrin => (S)-4-Hydroxymandelonitrile. Dhurrin + H2O <=> (S)-4-Hydroxymandelonitrile + beta-D-Glucose (R10035, EC 3.2.1.21). Catalysed by beta-glucosidase: MPAN_001810.
- Glycine <=> L-Serine. 5,10-Methylenetetrahydrofolate + Glycine + H2O <=> Tetrahydrofolate + L-Serine (R00945, EC 2.1.2.1). Catalysed by glycine hydroxymethyltransferase: glyA (MPAN_001900).
- Prunasin => Mandelonitrile. Prunasin + H2O <=> Mandelonitrile + D-Glucose (R02558, EC 3.2.1.21). Catalysed by beta-glucosidase: MPAN_001810.
- Amygdalin => Prunasin. Prunasin + D-Glucose <=> Amygdalin + H2O (R02985, EC 3.2.1.21). Catalysed by beta-glucosidase: MPAN_001810.
- Lotaustralin => (2R)-2-Hydroxy-2-methylbutanenitrile. Lotaustralin + H2O <=> (2R)-2-Hydroxy-2-methylbutanenitrile + beta-D-Glucose (R10039, EC 3.2.1.21). Catalysed by beta-glucosidase: MPAN_001810.
- Linamarin => Acetone cyanohydrin. Linamarin + H2O <=> Acetone cyanohydrin + beta-D-Glucose (R10040, EC 3.2.1.21). Catalysed by beta-glucosidase: MPAN_001810.

Name of this pathway: Cyanoamino acid metabolism - Mariniplasma anaerobium
KEGG pathway manr00460
Class: Metabolism > Metabolism of other amino acids
